Pathway: Vancomycin resistance - Neisseria lactamica
KEGG pathway nla01502
Organism: Neisseria lactamica (Prokaryotes > Bacteria > Betaproteobacteria > Neisseria)
The steps and any description are KEGG's general ones. This genome's genes are matched to them by orthology.
Class: Human Diseases > Drug resistance: antimicrobial

## Genes
- ddlB (NLA_4740): D-alanine--D-alanine ligase B [K01921; EC 6.3.2.4]
- alr (NLA_6330): alanine racemase [K01775; EC 5.1.1.1]
- murF (NLA_4660): UDP-MurNAc-pentapeptide synthetase [K01929; EC 6.3.2.10]
- mraY (NLA_4680): phopho-N-acetylmuramoyl-pentapeptide-transferase [K01000; EC 2.7.8.13]
- murG (NLA_4720): UDP-N-acetylglucosamine--N-acetylmuramyl-(penta pe pyrophosphoryl-undecaprenol N-acetylglucosamine transferase [K02563; EC 2.4.1.227]
